EMBL GEMs Weissella halotolerans DSM 20190: Alternate Carbon Metabolism
Organism: Weissella halotolerans DSM 20190
54 reactions and 32 genes.
The model file names no subsystems; reactions are grouped by the subsystem or pathway that their identifiers have in BiGG, VMH, KEGG or MetaCyc, so a group may be only a fragment of its pathway.

1. S-Propane-1,2-diol facilitated transport
   (S)-Propane-1,2-diol [extracellular space] <=> (S)-Propane-1,2-diol [cytosol]
   Genes: WP_022790958.1

2. Lacaldehyde reductase (S-propane-1,2-diol forming), EC 1.1.1.77
   H+ + L-Lactaldehyde + NADH <=> (S)-Propane-1,2-diol + NAD+  (cytosol)

3. 5-dehydro-D-gluconate reductase, EC 1.1.1.69
   5-Dehydro-D-gluconate + H+ + NADPH <=> D-Gluconate + NADP+  (cytosol)
   Genes: WP_022791505.1

4. Gluconokinase, EC 2.7.1.12
   ATP + D-Gluconate => 6-Phospho-D-gluconate + ADP + H+  (cytosol)
   Genes: WP_022791186.1

5. Arabinose-5-phosphate isomerase, EC 5.3.1.13
   D-Ribulose 5-phosphate <=> D-Arabinose 5-phosphate  (cytosol)

6. Adenosine hydrolase, EC 3.2.2.8
   Adenosine + H2O => Adenine + D-Ribose  (cytosol)
   Genes: WP_040761505.1

7. Ribokinase, EC 2.7.1.15
   ATP + D-Ribose => ADP + H+ + Alpha-D-Ribose 5-phosphate  (cytosol)
   Genes: WP_022791446.1

8. Phosphopentomutase, EC 5.4.2, 5.4.2.2, 5.4.2.7
   Alpha-D-Ribose 1-phosphate <=> Alpha-D-Ribose 5-phosphate  (cytosol)
   Genes: WP_022790990.1

9. Ribose 5-phosphate phosphatase
   H2O + Alpha-D-Ribose 5-phosphate => Phosphate + D-Ribose  (cytosol)
   Genes: WP_022791954.1

10. Alcohol dehydrogenase (butanol), EC 1.1.1, 1.1.1.-
   NAD+ + Butanol <=> Butanal + H+ + NADH  (cytosol)
   Genes: WP_022791609.1

11. N-acetyl-D-mannosamine kinase, EC 2.7.1.60
   N-Acetyl-D-mannosamine + ATP => N-Acetyl-D-mannosamine 6-phosphate + ADP + H+  (cytosol)
   Genes: WP_022791995.1

12. N-acetylmannosamine 6-phosphate epimerase, EC 5.1.3.9
   N-Acetyl-D-mannosamine 6-phosphate <=> N-Acetyl-D-glucosamine 6-phosphate  (cytosol)

13. N-acetylglucosamine-6-phosphate deacetylase, EC 3.5.1.25
   N-Acetyl-D-glucosamine 6-phosphate + H2O => Acetate + D-Glucosamine 6-phosphate  (cytosol)
   Genes: WP_022791945.1

14. Glucosamine-6-phosphate deaminase, EC 3.5.99.6
   D-Glucosamine 6-phosphate + H2O => D-Fructose 6-phosphate + Ammonium  (cytosol)
   Genes: WP_027694510.1

15. D-fructose 6-phosphate phosphatase
   D-Fructose 6-phosphate + H2O => D-Fructose + Phosphate  (cytosol)
   Genes: WP_022791954.1

16. Hexokinase (D-fructose:ATP), EC 2.7.1.4
   ATP + D-Fructose => ADP + D-Fructose 6-phosphate + H+  (cytosol)
   Genes: WP_022790866.1

17. Mannose-6-phosphate isomerase, EC 5.3.1.8
   D-Mannose 6-phosphate <=> D-Fructose 6-phosphate  (cytosol)
   Genes: WP_022791586.1

18. L-fucose isomerase, EC 5.3.1.3
   D Arabinose <=> D-Ribulose  (cytosol)
   Genes: WP_022791314.1

19. Arginine deiminase, EC 3.5.3.6
   L-Arginine + H2O => L-Citrulline + Ammonium  (cytosol)
   Genes: WP_022792032.1

20. Cytidine hydrolase, EC 3.2.2.8
   Cytidine + H2O => Cytosine + D-Ribose  (cytosol)
   Genes: WP_022791600.1 or WP_040761505.1

21. 2-dehydro-3-deoxygluconokinase, EC 2.7.1.45
   2-Dehydro-3-deoxy-D-gluconate + ATP => 2-Dehydro-3-deoxy-D-gluconate 6-phosphate + ADP + H+  (cytosol)
   Genes: WP_022791038.1

22. Deoxyribokinase, EC 2.7.1.15
   ATP + Deoxyribose => 2-Deoxy-D-ribose 5-phosphate + ADP + H+  (cytosol)
   Genes: WP_022791446.1

23. Deoxyribose-phosphate aldolase, EC 4.1.2.4
   2-Deoxy-D-ribose 5-phosphate => Acetaldehyde + Glyceraldehyde 3-phosphate  (cytosol)
   Genes: WP_022790991.1

24. Phosphopentomutase 2 (deoxyribose), EC 5.4.2.7
   2-Deoxy-D-ribose 1-phosphate <=> 2-Deoxy-D-ribose 5-phosphate  (cytosol)
   Genes: WP_022790990.1

25. Beta-fructofuranosidase, EC 3.2.1.26
   H2O + Sucrose 6-phosphate => D-Fructose + D-Glucose 6-phosphate  (cytosol)
   Genes: WP_027694526.1

26. Phosphoglucomutase, EC 5.4.2.5
   D-Glucose 1-phosphate <=> D-Glucose 6-phosphate  (cytosol)
   Genes: WP_022791970.1 or WP_081634538.1

27. Alpha,alpha-trehalose-phosphate synthase (UDP-forming), EC 2.4.1.15
   D-Glucose 6-phosphate + UDPglucose => H+ + Alpha,alpha'-Trehalose 6-phosphate + UDP  (cytosol)

28. Trehalose-6-phosphate hydrolase, EC 3.2.1.93
   H2O + Alpha,alpha'-Trehalose 6-phosphate => D-Glucose 6-phosphate + D-Glucose  (cytosol)
   Genes: WP_022791593.1

29. Fructose-1-phosphate kinase, EC 2.7.1.56
   ATP + D-Fructose 1-phosphate => ADP + D-Fructose 1,6-bisphosphate + H+  (cytosol)

30. A-galactosidase (melibiose), EC 3.2.1.22
   H2O + Melibiose => D-Galactose + D-Glucose  (cytosol)

31. Galactokinase, EC 2.7.1.6
   ATP + D-Galactose <=> ADP + Alpha-D-Galactose 1-phosphate + H+  (cytosol)

32. Hydroxypyruvate reductase (NADH), EC 1.1.1.81
   H+ + Hydroxypyruvate + NADH => (R)-Glycerate + NAD+  (cytosol)
   Genes: WP_022791024.1

33. L-idonate 5-dehydrogenase, EC 1.1.1.366
   5-Dehydro-D-gluconate + H+ + NADH <=> L-Idonate + NAD+  (cytosol)

34. Lactaldehyde dehydrogenase, EC 1.2.1.22
   H2O + L-Lactaldehyde + NAD+ => 2 H+ + L-Lactate + NADH  (cytosol)
   Genes: WP_022791609.1

35. Maltodextrin glucosidase (maltoheptaose), EC 3.2.1.20
   H2O + Maltoheptaose => D-Glucose + Maltohexaose  (cytosol)
   Genes: WP_022791593.1

36. Maltodextrin glucosidase (maltohexaose), EC 3.2.1.20
   H2O + Maltohexaose => D-Glucose + Maltopentaose  (cytosol)
   Genes: WP_022791593.1

37. Maltodextrin glucosidase (maltopentaose), EC 3.2.1.74
   H2O + Maltopentaose => D-Glucose + Maltotetraose  (cytosol)
   Genes: WP_022791593.1

38. Maltodextrin glucosidase (maltotetraose)
   H2O + Maltotetraose => D-Glucose + Maltotriose  (cytosol)
   Genes: WP_022791593.1

39. Maltodextrin glucosidase (maltotriose), EC 3.2.1.20
   H2O + Maltotriose => D-Glucose + Maltose  (cytosol)
   Genes: WP_022791593.1

40. 2-Oxobutanoate formate lyase, EC 2.3.1.54
   2-Oxobutanoate + CoA => Formate + Propanoyl-CoA  (cytosol)

41. Pyruvate synthase
   2-Oxobutanoate + CoA + Ferredoxin (oxidized form 4:2) <=> CO2 + H+ + Propanoyl-CoA + Ferredoxin (reduced form 4:2)  (cytosol)

42. Phosphate acetyltransferase, EC 2.3.1.8
   Phosphate + Propanoyl-CoA => CoA + Propanoyl phosphate  (cytosol)
   Genes: WP_022791978.1

43. Propionate kinase, EC 2.7.2.15
   ADP + Propanoyl phosphate <=> ATP + Propionate (n-C3:0)  (cytosol)
   Genes: WP_022791108.1

44. Acetate-CoA ligase (ADP-forming), EC 6.2.1.13
   ATP + CoA + Propionate (n-C3:0) => ADP + Phosphate + Propanoyl-CoA  (cytosol)

45. Phosphoglycolate phosphatase, EC 3.1.3.18
   2-Phosphoglycolate + H2O => Glycolate + Phosphate  (cytosol)
   Genes: WP_022792017.1 or WP_081634538.1

46. Glycolate oxidase
   Glycolate + Ubiquinone-8 => Glyoxylate + Ubiquinol-8  (cytosol)

47. Phosphomannomutase, EC 5.4.2.8
   D-Mannose 1-phosphate <=> D-Mannose 6-phosphate  (cytosol)
   Genes: WP_022791230.1

48. Mannose 6-phosphate phosphatase
   H2O + D-Mannose 6-phosphate => D-Mannose + Phosphate  (cytosol)
   Genes: WP_022791358.1 or WP_022791954.1

49. Sucrose hydrolyzing enzyme, EC 3.2.1.48
   H2O + Sucrose => D-Fructose + D-Glucose  (cytosol)
   Genes: WP_022791593.1 or WP_027694526.1

50. UDPglucose 4-epimerase, EC 5.1.3.2
   UDPglucose <=> UDPgalactose  (cytosol)
   Genes: WP_022791543.1

51. Uridine hydrolase, EC 3.2.2.3
   H2O + Uridine => D-Ribose + Uracil  (cytosol)
   Genes: WP_022791600.1 or WP_040761505.1

52. Glycerol-3-phosphate dehydrogenase (NADP), EC 1.1.1.94
   Glycerol 3-phosphate + NADP+ <=> Dihydroxyacetone phosphate + H+ + NADPH  (cytosol)
   Genes: WP_022791994.1

53. Glycerol-3-phosphatase, EC 3.1.3.21
   Glycerol 3-phosphate + H2O => Glycerol + Phosphate  (cytosol)
   Genes: WP_022791954.1

54. Glycerol kinase, EC 2.7.1.30
   ATP + Glycerol => ADP + Glycerol 3-phosphate + H+  (cytosol)
   Genes: WP_022790955.1 or WP_022791786.1